Vitamin B6 metabolism - Kosakonia radicincitans
KEGG pathway krd00750
Organism: Kosakonia radicincitans (Prokaryotes > Bacteria > Enterobacteria > Kosakonia)
Genes are placed on KEGG's reference pathway by orthology. The organism may not use every step.
Class: Metabolism > Metabolism of cofactors and vitamins

Pyridoxal phosphate biosynthesis, erythrose-4P => pyridoxal-P (module M00124, complete in this genome):
1. D-Erythrose 4-phosphate <=> 4-Phospho-D-erythronate. D-Erythrose 4-phosphate + NAD+ + H2O <=> 4-Phospho-D-erythronate + NADH + H+ (R01825, EC 1.2.1.72). Catalysed by D-erythrose 4-phosphate dehydrogenase: gapA (A3780_20045).
2. 4-Phospho-D-erythronate <=> 2-Oxo-3-hydroxy-4-phosphobutanoate. 4-Phospho-D-erythronate + NAD+ <=> 2-Oxo-3-hydroxy-4-phosphobutanoate + NADH + H+ (R04210, EC 1.1.1.290). Catalysed by erythronate-4-phosphate dehydrogenase: A3780_16090.
3. 2-Oxo-3-hydroxy-4-phosphobutanoate <=> O-Phospho-4-hydroxy-L-threonine. O-Phospho-4-hydroxy-L-threonine + 2-Oxoglutarate <=> 2-Oxo-3-hydroxy-4-phosphobutanoate + L-Glutamate (R05085, EC 2.6.1.52). Catalysed by phosphoserine aminotransferase: A3780_07780, A3780_23570.
4. O-Phospho-4-hydroxy-L-threonine => 2-Amino-3-oxo-4-phosphonooxybutyrate. O-Phospho-4-hydroxy-L-threonine + NAD+ <=> 2-Amino-3-oxo-4-phosphonooxybutyrate + NADH + H+ (R05681, EC 1.1.1.262). Catalysed by 4-hydroxythreonine-4-phosphate dehydrogenase: pdxA (A3780_02545).
5. 2-Amino-3-oxo-4-phosphonooxybutyrate => 3-Amino-2-oxopropyl phosphate. 2-Amino-3-oxo-4-phosphonooxybutyrate <=> 3-Amino-2-oxopropyl phosphate + CO2 (R07406, EC 1.1.1.262). Catalysed by 4-hydroxythreonine-4-phosphate dehydrogenase: pdxA.
6. 3-Amino-2-oxopropyl phosphate => Pyridoxine phosphate. 3-Amino-2-oxopropyl phosphate + 1-Deoxy-D-xylulose 5-phosphate <=> Pyridoxine phosphate + Orthophosphate + 2 H2O (R05838, EC 2.6.99.2). Catalysed by pyridoxine 5-phosphate synthase: A3780_17340.
7. Pyridoxine phosphate => Pyridoxal phosphate. Pyridoxine phosphate + Oxygen <=> Hydrogen peroxide + Pyridoxal phosphate (R00278, EC 1.4.3.5). Catalysed by pyridoxamine 5'-phosphate oxidase: A3780_09840.

Further reactions:
O-Phospho-4-hydroxy-L-threonine => 4-Hydroxy-L-threonine. O-Phospho-4-hydroxy-L-threonine + H2O <=> 4-Hydroxy-L-threonine + Orthophosphate (R05086, EC 4.2.3.1). Catalysed by threonine synthase: A3780_02365.
Pyridoxine <=> Pyridoxal. Pyridoxine + NADP+ <=> Pyridoxal + NADPH + H+ (R01708, EC 1.1.1.65). Catalysed by pyridoxine 4-dehydrogenase: A3780_18655.
Pyridoxal => Pyridoxal phosphate. ATP + Pyridoxal <=> ADP + Pyridoxal phosphate (R00174, EC 2.7.1.35). Catalysed by pyridoxine kinase: A3780_09850, pdxK (A3780_16765).
Pyridoxal phosphate => Pyridoxal. Pyridoxal phosphate + H2O <=> Pyridoxal + Orthophosphate (R00173, EC 3.1.3.74). Catalysed by pyridoxal phosphatase: A3780_06885; sugar-phosphatase / pyridoxal phosphatase: A3780_25695.
Pyridoxine <=> Pyridoxal. Pyridoxine + Oxygen <=> Pyridoxal + Hydrogen peroxide (R01711, EC 1.4.3.5). Catalysed by pyridoxamine 5'-phosphate oxidase: A3780_09840.
Pyridoxine => Pyridoxine phosphate. ATP + Pyridoxine <=> ADP + Pyridoxine phosphate (R01909, EC 2.7.1.35). Catalysed by pyridoxine kinase: A3780_09850, pdxK.
Pyridoxine phosphate => Pyridoxine. Pyridoxine + Orthophosphate <=> Pyridoxine phosphate + H2O (R01911, EC 3.1.3.74). Catalysed by sugar-phosphatase / pyridoxal phosphatase: A3780_25695.
Pyridoxamine phosphate => Pyridoxal phosphate. Pyridoxamine phosphate + H2O + Oxygen <=> Pyridoxal phosphate + Ammonia + Hydrogen peroxide (R00277, EC 1.4.3.5). Catalysed by pyridoxamine 5'-phosphate oxidase: A3780_09840.
Pyridoxamine <=> Pyridoxal. Pyridoxamine + H2O + Oxygen <=> Pyridoxal + Ammonia + Hydrogen peroxide (R01710, EC 1.4.3.5). Catalysed by pyridoxamine 5'-phosphate oxidase: A3780_09840.
Pyridoxamine => Pyridoxamine phosphate. ATP + Pyridoxamine <=> ADP + Pyridoxamine phosphate (R02493, EC 2.7.1.35). Catalysed by pyridoxine kinase: A3780_09850, pdxK.

Modules complete in this genome:
Pyridoxal phosphate biosynthesis, erythrose-4P => pyridoxal-P (M00124)
